One subsystem of AGORA2 Bacillus subtilis subsp spizizenii ATCC 6633, a genome-scale metabolic model of Bacillus subtilis subsp spizizenii ATCC 6633, version 2.01: 11 reactions and 11 genes.

1. acyl-carrier protein synthase, EC 2.7.8.7
   apoprotein + CoA -> acyl carrier protein + H+ + adenosine 3,5-bismonophosphate(4-)  (cytosol)
   Genes: BSU6633_RS03365

2. 3-methyl-2-oxobutanoate hydroxymethyltransferase, EC 2.1.2.11
   3-methyl-2-oxobutanoate + H2O + 5,10-Methylenetetrahydrofolate -> 2-Dehydropantoate + 5,6,7,8-Tetrahydrofolate  (cytosol)
   Genes: 703612.3.3584.peg

3. 2-dehydropantoate 2-reductase, EC 1.1.1.169
   2-Dehydropantoate + H+ + NADPH -> NADP+ + (R)-Pantoate  (cytosol)
   Genes: 703612.3.1634.peg or 703612.3.2079.peg

4. pantothenate synthase, EC 6.3.2.1
   beta-alanine + ATP + (R)-Pantoate -> AMP + H+ + (R)-Pantothenate + Diphosphate  (cytosol)
   Genes: 703612.3.3585.peg

5. Pantothenate Kinase, EC 2.7.1.33
   ATP + (R)-Pantothenate -> D-4-Phosphopantothenate + ADP + H+  (cytosol)
   Genes: 703612.3.127_9.peg or 703612.3.4037_7.peg

6. Phosphopantothenate-Cysteine Ligase, EC 6.3.2.-, 6.3.2.5
   D-4-Phosphopantothenate + ATP + L-cysteine -> N-((R)-4-Phosphopantothenoyl)-L-cysteine + AMP + H+ + Diphosphate  (cytosol)
   Genes: BSU6633_RS11560

7. Phosphopantothenoylcysteine Decarboxylase, EC 4.1.1.36
   N-((R)-4-Phosphopantothenoyl)-L-cysteine + H+ -> CO2 + Pantetheine 4-phosphate  (cytosol)
   Genes: 703612.3.1694.peg

8. Phosphopantetheine Adenylyltransferase (Ec 2.7.7.3)
   ATP + H+ + Pantetheine 4-phosphate -> Dephospho-CoA + Diphosphate  (cytosol)
   Genes: 703612.3.1623_15.peg

9. Dephospho Coenzyme A Kinase, EC 2.7.1.24
   ATP + Dephospho-CoA -> ADP + CoA + H+  (cytosol)
   Genes: 703612.3.2654_12.peg

10. ATP:Pantothenate 4-Phosphotransferase, EC 2.7.1.33
   ATP + pantetheine <-> ADP + H+ + Pantetheine 4-phosphate  (cytosol)
   Genes: 703612.3.127_9.peg or 703612.3.4037_7.peg

11. (R)-4-Phosphopantothenate:L-Cysteine Ligase Ec:6.3.2.5
   D-4-Phosphopantothenate + CTP + L-cysteine -> N-((R)-4-Phosphopantothenoyl)-L-cysteine + CMP + H+ + Diphosphate  (cytosol)
   Genes: 703612.3.1694.peg

Subsystem: CoA synthesis